DUMP biosynthesis in Erythrocercus mccallii

Class: Pyrimidine metabolism. Proteins placed by automatic annotation (unreviewed entries).

Sub-pathway: dUMP from dCTP (dUTP route)
Step 2 of 2: dUTP diphosphatase (EC 3.6.1.23). Genes: Dut (ERYMCC_R09281, A0A7K5PCM5)
  dUTP + H2O = dUMP + diphosphate + H(+) [RHEA:10248]

Not placed at a step:
Other members. Genes: Ervk9_2 (ERYMCC_R08288, A0A7K5Q1S4), Ervk9_3 (ERYMCC_R08782, A0A7K5Q231)
